Polyamine metabolism > cadaverine biosynthesis
Secale cereale, MapMan bin assignment (PLAZA 5.0)

Identifier: 8.3
Parent bin: Polyamine metabolism
Child terms with annotated genes: Polyamine metabolism > cadaverine biosynthesis > lysine decarboxylase (1)

Polyamine metabolism > cadaverine biosynthesis > lysine decarboxylase (1):
GWHGASIY036952
